Dimethylallyl diphosphate biosynthesis in Pontivivens insulae

Class: Isoprenoid biosynthesis. Proteins placed by automatic annotation (unreviewed entries).

Sub-pathway: dimethylallyl diphosphate from (2E)-4-hydroxy-3-methylbutenyl diphosphate
Step 1 of 1: 4-hydroxy-3-methylbut-2-enyl diphosphate reductase (EC 1.17.7.4). Genes: ispH (POI8812_02596, A0A2R8ADX0)
  isopentenyl diphosphate + 2 oxidized [2Fe-2S]-[ferredoxin] + H2O = (2E)-4-hydroxy-3-methylbut-2-enyl diphosphate + 2 reduced [2Fe-2S]-[ferredoxin] + 2 H(+) [RHEA:24488]
  dimethylallyl diphosphate + 2 oxidized [2Fe-2S]-[ferredoxin] + H2O = (2E)-4-hydroxy-3-methylbut-2-enyl diphosphate + 2 reduced [2Fe-2S]-[ferredoxin] + 2 H(+) [RHEA:24825]

Sub-pathway: dimethylallyl diphosphate from isopentenyl diphosphate
Step 1 of 1: isopentenyl-diphosphate Delta-isomerase (EC 5.3.3.2). Genes: idi (POI8812_01316, A0A2R8A9U3)
  isopentenyl diphosphate = dimethylallyl diphosphate [RHEA:23284]
